Lipoate biosynthesis in Nocardiopsis alba ATCC BAA-2165

Genome GCF_000294515.1 (Actinomycetota); 2 of 3 orthologous groups present.

- LipA, Lipoate synthase (COG0320; EC 2.8.1.8): B005_RS00615 (WP_014910578.1, 317 aa)
  [[Fe-S] cluster scaffold protein carrying a second [4Fe-4S](2+) cluster] + N(6)-octanoyl-L-lysyl-[protein] + 2 oxidized [2Fe-2S]-[ferredoxin] + 2 S-adenosyl-L-methionine + 4 H(+) = [[Fe-S] cluster scaffold protein] + N(6)-[(R)-dihydrolipoyl]-L-lysyl-[protein] + 4 Fe(3+) + 2 hydrogen sulfide + 2 5'-deoxyadenosine + 2 L-methionine + 2 reduced [2Fe-2S]-[ferredoxin]
- LipB, Lipoate-protein ligase B (COG0321; EC 2.3.1.181): B005_RS00610 (WP_014909162.1, 233 aa)
  octanoyl-[ACP] + L-lysyl-[protein] = N(6)-octanoyl-L-lysyl-[protein] + holo-[ACP] + H(+)
Not found in this genome: LplA (COG0095)
